Cysteine and methionine metabolism - Sporanaerobacter sp. UW_FK_SPOR1_1
KEGG pathway spok00270
Organism: Sporanaerobacter sp. UW_FK_SPOR1_1 (Prokaryotes > Bacteria > other Bacillota > Sporanaerobacter)
Derived from the reference map by orthology, which does not show that the pathway is active here.
Only part of this genome's gene assignments is listed here.
Class: Metabolism > Amino acid metabolism

Cysteine and methionine are sulfur-containing amino acids. Cysteine is synthesized from serine through different pathways in different organism groups. In bacteria and plants, cysteine is converted from serine (via acetylserine) by transfer of hydrogen sulfide. In animals, methionine-derived homocysteine is used as sulfur source and its condensation product with serine (cystathionine) is converted to cysteine. Cysteine is metabolized to pyruvate in multiple routes. Methionine is an essential amino acid, which animals cannot synthesize. In bacteria and plants, methionine is synthesized from aspartate. S-Adenosylmethionine (SAM), synthesized from methionine and ATP, is a methyl group donor in many important transfer reactions including DNA methylation for regulation of gene expression. SAM may also be used to regenerate methionine in the methionine salvage pathway.

## Cysteine biosynthesis, serine => cysteine (module M00021, complete in this genome)
1) L-Serine <=> O-Acetyl-L-serine. L-Serine + Acetyl-CoA <=> O-Acetyl-L-serine + CoA (R00586, EC 2.3.1.30). Catalysed by serine O-acetyltransferase: cysE (ACFWUA_06850).
2) O-Acetyl-L-serine + Hydrogen sulfide => L-Cysteine. O-Acetyl-L-serine + Hydrogen sulfide <=> L-Cysteine + Acetate (R00897, EC 2.5.1.47). Catalysed by cysteine synthase: cysK (ACFWUA_09560).

## Further reactions
L-Methionine => S-Adenosyl-L-methionine. Orthophosphate + Diphosphate + S-Adenosyl-L-methionine <=> ATP + L-Methionine + H2O (R00177, EC 2.5.1.6). Catalysed by S-adenosylmethionine synthetase: metK (ACFWUA_03070).
L-Aspartate => 4-Phospho-L-aspartate. ATP + L-Aspartate <=> ADP + 4-Phospho-L-aspartate (R00480, EC 2.7.2.4). Catalysed by aspartate kinase: dapG (ACFWUA_10545).
L-Methionine => Methanethiol. L-Methionine + H2O <=> Methanethiol + Ammonia + 2-Oxobutanoate (R00654, EC 4.4.1.11). Catalysed by methionine-gamma-lyase: megL (ACFWUA_05880).
Mercaptopyruvate => 3-Mercaptolactate. 3-Mercaptolactate + NAD+ <=> Mercaptopyruvate + NADH + H+ (R03104, EC 1.1.1.27). Catalysed by L-lactate dehydrogenase: ACFWUA_05510.
O-Phospho-L-serine => L-Cysteine. O-Phospho-L-serine + Hydrogen sulfide <=> L-Cysteine + Orthophosphate (R07274, EC 2.5.1.47). Catalysed by cysteine synthase: cysK.

## Modules complete in this genome
Cysteine biosynthesis, serine => cysteine (M00021)
